Organism: Olea europaea
Source: MapMan bin assignment (PLAZA 5.0)

Genes assigned to this bin (2):
- Oeu019042.1
- Oeu020305.1

MapMan bin: Cellular respiration > oxidative phosphorylation > NADH dehydrogenase complex > module N (electron input) > component NQO1
Identifier: 2.4.1.1.1
Parent bin: Cellular respiration > oxidative phosphorylation > NADH dehydrogenase complex > module N (electron input)
